AA246G00009 targets
Aethionema arabicum, PlantRegMap

Method: promoter scan with the factor's binding motif, no further support

Genes with the motif in their promoter (413):
AA6G00044, AA1G00122, AA57G00456, AA7G00081, AA60G00271, AA105G00014, AA14G00020, AA40G00345, AA44G00318, AA68G00023, AA26G00568, AA39G00419, AA32G00718, AA33G00013, AA6G00158, AA30G00138, AA32G00711, AA157G00011, AA93G00267, AA12G00113, AA32G00719, AA44G00304, AA129G00011, AA40G00298, AA245G00011,
AA11G00057, AA21G00023, AA31G00093, AA40G00394, AA15G00021, AA2G00023, AA592G00001, AA6G00001, AA21G00120, AA38G00002, AA44G00370, AA32G01112, AA26G00211, AA78G00011, AA21G00176, AA57G00046, AA19G00380, AA39G00106, AA36G00034, AA9G00190, AA102G00208, AA78G00005, AA2G00070, AA40G00339, AA40G00216,
AA481G00003, AA65G00338, AA8G00091, AA12G00138, AA40G00407, AA53G00478, AA420G00008, AA21G00047, AA21G00211, AA133G00003, AA53G01321, AA34G00029, AA39G00720, AA17G00107, AA19G00378, AA12G00222, AA36G00033, AA10G00197, AA26G00724, AA34G00028, AA50G00054, AA169G00002, AA47G00008, AA27G00192, AA16G00089,
AA57G00509, AA3G00010, AA42G00045, AA39G00182, AA13G00011, AA54G00298, AA61G00243, AA15G00194, AA40G00669, AA39G00386, AA57G00064, AA61G00214, AA57G00327, AA2G00220, AA211G00003, AA40G00276, AA19G00087, AA44G00328, AA26G00342, AA13G00149, AA87G00194, AA40G00003, AA3G00095, AA8G00145, AA1976G00001,
AA5G00100, AA31G00379, AA26G00516, AA53G00418, AA40G00287, AA9G00098, AA11G00062, AA57G00345, AA27G00191, AA19G00379, AA40G00309, AA53G00667, AA31G00354, AA44G00072, AA26G00684, AA16G00125, AA72G00009, AA29G00268, AA19G00375, AA21G00388, AA44G00696, AA8G00224, AA53G01115, AA503G00002, AA11G00109,
AA61G00576, AA23G00029, AA723G00001, AA29G00231, AA133G00007, AA31G00120, AA26G00347, AA102G00267, AA7G00082, AA19G00376, AA44G00368, AA32G01026, AA40G00483, AA6G00107, AA44G00618, AA1G00149, AA29G00315, AA63G00018, AA39G00341, AA96G00094, AA21G00401, AA47G00007, AA151G00009, AA31G00088, AA34G00030,
AA61G00316, AA26G00710, AA96G00045, AA61G00350, AA53G00601, AA40G00050, AA61G00188, AA19G00190, AA29G00198, AA61G00321, AA41G00011, AA87G00078, AA99G00011, AA26G00831, AA39G00285, AA53G01125, AA154G00014, AA15G00025, AA87G00270, AA40G00187, AA29G00320, AA39G00083, AA10G00347, AA255G00008, AA53G01363,
AA53G00423, AA53G00741, AA19G00377, AA3G00250, AA57G00136, AA25G00084, AA123G00164, AA60G00084, AA26G00343, AA312G00009, AA1G00160, AA31G00709, AA65G00184, AA2G00148, AA26G00520, AA139G00003, AA4G00223, AA33G00001, AA56G00059, AA65G00147, AA93G00077, AA61G00409, AA231G00015, AA9G00124, AA19G00381,
AA61G00436, AA21G00481, AA44G00429, AA33G00148, AA21G00471, AA131G00032, AA47G00016, AA9G00017, AA8G00153, AA30G00212, AA87G00364, AA61G00202, AA87G00324, AA54G00162, AA57G00291, AA5G00270, AA57G00252, AA30G00373, AA40G00406, AA16G00003, AA30G00006, AA9G00114, AA31G00695, AA39G00058, AA21G00003,
AA26G00346, AA38G00014, AA356G00004, AA62G00061, AA3G00057, AA34G00026, AA39G00054, AA93G00044, AA111G00001, AA5G00110, AA39G00055, AA1006G00001, AA43G00112, AA87G00087, AA31G00708, AA53G00531, AA238G00001, AA114G00013, AA96G00004, AA306G00002, AA39G00218, AA12G00179, AA39G00491, AA18G00054, AA15G00295,
AA303G00003, AA273G00001, AA26G00411, AA30G00072, AA6G00328, AA26G00514, AA347G00002, AA54G00111, AA74G00011, AA53G01404, AA54G00063, AA26G00339, AA44G00202, AA40G00037, AA39G00243, AA31G00652, AA64G00027, AA31G00655, AA2G00223, AA26G00677, AA30G00315, AA38G00043, AA65G00186, AA57G00125, AA46G00217,
AA26G00024, AA61G00329, AA1G00089, AA69G00007, AA15G00092, AA753G00001, AA26G00667, AA96G00171, AA39G00374, AA43G00123, AA33G00061, AA39G00112, AA19G00374, AA19G00120, AA311G00007, AA32G01170, AA57G00415, AA4G00032, AA53G00758, AA26G00709, AA102G00244, AA44G00478, AA15G00277, AA31G00092, AA32G00923,
AA31G00604, AA40G00605, AA53G00417, AA54G00327, AA26G00506, AA9G00029, AA34G00027, AA14G00070, AA31G00550, AA30G00230, AA37G00037, AA65G00254, AA44G00214, AA22G00092, AA11G00012, AA61G00246, AA1G00057, AA17G00085, AA123G00163, AA8G00309, AA71G00008, AA74G00019, AA16G00133, AA102G00158, AA44G00316,
AA439G00002, AA18G00072, AA10G00033, AA26G00697, AA65G00090, AA56G00047, AA10G00181, AA31G00428, AA87G00403, AA93G00152, AA54G00293, AA61G00107, AA32G00443, AA114G00011, AA33G00215, AA2G00132, AA57G00060, AA123G00130, AA54G00069, AA6G00112, AA13G00024, AA60G00064, AA93G00048, AA57G00203, AA26G00366,
AA1G00049, AA68G00022, AA31G00654, AA54G00190, AA15G00195, AA44G00327, AA17G00111, AA39G00069, AA55G00061, AA26G00825, AA81G00055, AA9G00001, AA304G00006, AA60G00259, AA19G00321, AA93G00195, AA60G00025, AA54G00195, AA118G00028, AA18G00167, AA10G00368, AA31G00046, AA57G00089, AA39G00758, AA621G00002,
AA40G00001, AA39G00086, AA26G00382, AA3G00084, AA39G00252, AA57G00514, AA141G00004, AA102G00271, AA193G00008, AA21G00410, AA30G00350, AA61G00331, AA6G00074, AA53G01325, AA31G00204, AA13G00135, AA168G00034, AA8G00060, AA44G00313, AA102G00210, AA61G00101, AA54G00275, AA57G00130, AA102G00333, AA61G00391,
AA30G00235, AA102G00212, AA26G00383, AA22G00091, AA179G00003, AA160G00005, AA44G00221, AA21G00217, AA6G00135, AA65G00267, AA87G00249, AA93G00012, AA39G00281
